A KEGG organism pathway
Organism: Orrella dioscoreae (Prokaryotes > Bacteria > Betaproteobacteria > Orrella)
The steps and any description are KEGG's general ones. This genome's genes are matched to them by orthology.

## Genes
  ODI_R1197: polyribonucleotide nucleotidyltransferase [K00962; EC 2.7.7.8]
  ODI_R1059: Crossover junction endodeoxyribonuclease RuvC [K01159; EC 3.1.21.10]
  ODI_R1964: DNA primase [K02316; EC 2.7.7.101]
  ODI_R1577: DNA polymerase I [K02335; EC 2.7.7.7]
  ODI_R1629: DNA polymerase III alpha subunit [K02337; EC 2.7.7.7]
  ODI_R4415: DNA polymerase III beta subunit [K02338; EC 2.7.7.7]
  ODI_R1441: DNA polymerase III chi subunit [K02339; EC 2.7.7.7]
  ODI_R2836: DNA polymerase III delta subunit [K02340; EC 2.7.7.7]
  ODI_R2228: DNA polymerase III delta prime subunit [K02341; EC 2.7.7.7]
  ODI_R3453: DNA polymerase III epsilon subunit [K02342; EC 2.7.7.7]
  ODI_R3226: DNA polymerase III subunits gamma and tau [K02343; EC 2.7.7.7]
  ODI_R1210: Single-stranded DNA-binding protein [K03111]
  ODI_R4381: Single-stranded DNA-binding protein [K03111]
  ODI_R0199: DNA topoisomerase III [K03169; EC 5.6.2.1]
  ODI_R1058: Holliday junction DNA helicase RuvA [K03550]
  ODI_R3243: Holliday junction DNA helicase RuvB [K03551; EC 5.6.2.4]
  ODI_R1998: RecA protein [K03553]
  ODI_R1999: Regulatory protein RecX [K03565]
  ODI_R1438: DNA recombination and repair protein RecO [K03584]
  ODI_R1121: DNA repair protein RecN [K03631]
  ODI_R3246: ATP-dependent DNA helicase RecQ [K03654; EC 5.6.2.4]
  ODI_R2399: ATP-dependent DNA helicase RecG [K03655; EC 5.6.2.4]
  ODI_R1814: ATP-dependent DNA helicase UvrD/PcrA [K03657; EC 5.6.2.4]
  ODI_R2505: ATP-dependent DNA helicase UvrD/PcrA, proteobacterial paralog [K03657; EC 5.6.2.4]
  ODI_R4108: Helicase PriA essential for oriC/DnaA-independent DNA replication [K04066; EC 5.6.2.4]
  ODI_R3224: Recombination protein RecR [K06187]
  ODI_R2765: Single-stranded-DNA-specific exonuclease RecJ [K07462; EC 3.1.-.-]

This pathway is Homologous recombination - Orrella dioscoreae.
KEGG pathway odi03440
Class: Genetic Information Processing > Replication and repair
